Acarbose and validamycin biosynthesis - Hoyosella subflava
KEGG pathway asd00525
Organism: Hoyosella subflava (Prokaryotes > Bacteria > Actinomycetota > Hoyosella)
The steps and any description are KEGG's general ones. This genome's genes are matched to them by orthology.
Class: Metabolism > Biosynthesis of other secondary metabolites

Reactions
- D-Glucose 1-phosphate => dTDP-glucose. dTTP + D-Glucose 1-phosphate <=> Diphosphate + dTDP-glucose (R02328, EC 2.7.7.24). Catalysed by glucose-1-phosphate thymidylyltransferase: rmlA (AS9A_0124).
- dTDP-glucose => dTDP-4-oxo-6-deoxy-D-glucose. dTDP-glucose <=> dTDP-4-oxo-6-deoxy-D-glucose + H2O (R06513, EC 4.2.1.46). Catalysed by dTDP-glucose 4,6-dehydratase: AS9A_0132.

Compounds on the reference map, across all species
D-Glucose 1-phosphate; dTDP-glucose; dTDP-4-amino-4,6-dideoxy-D-glucose; Acarbose; dTDP-4-oxo-6-deoxy-D-glucose; Validamycin A; 2-epi-5-epi-Valiolone; 2-epi-5-epi-Valiolone 7-phosphate; 5-epi-Valiolone 7-phosphate; 5-epi-Valiolone; 2-Keto-5-epi-valiolone; Valienone; Valienone 7-phosphate; Salbostatin; Cetoniacytone A; Validoxylamine A; alpha-D-Sedoheptulopyranose 7-phosphate; Acarbose 7IV-phosphate; 5-epi-Valiolol 7-phosphate; 1-epi-Valienol 7-phosphate; 1,7-Diphospho-1-epi-valienol; NDP-1-epi-valienol 7-phosphate; dTDP-acarviose-7-phosphate; 1-epi-Valienol 1-phosphate; NDP-1-epi-valienol; Salbostatin 6'-phosphate; Validamine 7-phosphate; Validone 7-phosphate; Validoxylamine A 7'-phosphate; 2-Amino-5-epi-valiolone; 2-Aminovalienone; Cetoniacytone B; Validamycin B; Valienol 1-phosphate; GDP-valienol; Valienol 7-phosphate

Related pathways
- Pentose phosphate pathway; Amino sugar and nucleotide sugar metabolism
